DUMP biosynthesis in Glycomyces albidus

Class: Pyrimidine metabolism. Proteins placed by automatic annotation (unreviewed entries).

Sub-pathway: dUMP from dCTP
Step 1 of 1: dCTP deaminase (dUMP-forming) (EC 3.5.4.30). Genes: dcd (GFD30_25975, A0A6L5GHV6)
  dCTP + 2 H2O = dUMP + NH4(+) + diphosphate [RHEA:19205]

Sub-pathway: dUMP from dCTP (dUTP route)
Step 2 of 2: dUTP diphosphatase (EC 3.6.1.23). Genes: dut (GFD30_24355, A0A6L5GG33)
  dUTP + H2O = dUMP + diphosphate + H(+) [RHEA:10248]
